A KEGG organism pathway
Organism: Pseudomonas corrugata (Prokaryotes > Bacteria > other Gammaproteobacteria > Pseudomonas)
The steps and any description are KEGG's general ones. This genome's genes are matched to them by orthology.
Only part of this genome's gene assignments is listed here.

Genes
AXG94_12440: 50S ribosomal protein L1 [K02863]
rplJ (AXG94_12435): large subunit ribosomal protein L10 [K02864]
rplQ (AXG94_12265): large subunit ribosomal protein L17 [K02879]
rplT (AXG94_05760): large subunit ribosomal protein L20 [K02887]
rplU (AXG94_11155): large subunit ribosomal protein L21 [K02888]
rplW (AXG94_12380): large subunit ribosomal protein L23 [K02892]
rplX (AXG94_12335): large subunit ribosomal protein L24 [K02895]
rpmA (AXG94_11150): large subunit ribosomal protein L27 [K02899]
rpmB (AXG94_14455): large subunit ribosomal protein L28 [K02902]
rpmE (AXG94_17250): large subunit ribosomal protein L31 [K02909]
rpmG (AXG94_14450): large subunit ribosomal protein L33 [K02913]
rplD (AXG94_12385): large subunit ribosomal protein L4 [K02926]
rplL (AXG94_12430): large subunit ribosomal protein L7/L12 [K02935]
rplI (AXG94_17995): large subunit ribosomal protein L9 [K02939]
rpsA (AXG94_23740): small subunit ribosomal protein S1 [K02945]
rpsJ (AXG94_12395): small subunit ribosomal protein S10 [K02946]
rpsP (AXG94_20830): small subunit ribosomal protein S16 [K02959]
rpsR (AXG94_17985): small subunit ribosomal protein S18 [K02963]
rpsU (AXG94_12765): small subunit ribosomal protein S21 [K02970]
AXG94_12305: 30S ribosomal protein S5 [K02988]

The pathway described above: Ribosome - Pseudomonas corrugata
KEGG pathway pcg03010
Class: Genetic Information Processing > Translation
